Carbohydrate-active enzymes of one genome, by CAZy family (locus or protein name [GenBank protein]).
Glycoside Hydrolases (GH) in 49 proteins; GlycosylTransferases (GT) in 41 proteins; Carbohydrate Esterases (CE) in 6 proteins; Carbohydrate-Binding Modules (CBM) in 8 proteins

GH1 (4): B9W17_02395 [ARM77633.1]; B9W17_08400 [ARM81757.1]; B9W17_14680 [ARM79853.1]; B9W17_07365 [ARM78522.1]
GH2 (3): B9W17_14120 [ARM79751.1]; B9W17_21360 (LacZ) [ARM81057.1]; B9W17_05895 [ARM78272.1]
GH3 (2): B9W17_17155 [ARM80289.1]; B9W17_11330 [ARM79238.1]
GH4 (2): B9W17_13470 [ARM79630.1]; B9W17_00190 [ARM77247.1]
GH8 (1): B9W17_03530 [ARM77840.1]
GH13 (4): B9W17_16120 [ARM80105.1]; B9W17_12465 [ARM79446.1]; B9W17_03250 [ARM77789.1]; B9W17_24335 [ARM81583.1]
GH19 (1): B9W17_21920 [ARM81158.1]
GH23 (4): B9W17_16790 (EmtA) [ARM80225.1]; B9W17_23585 [ARM81454.1]; B9W17_09195 [ARM78844.1]; B9W17_07005 [ARM78458.1]
GH23+CBM50+CBM50 (1): B9W17_22395 [ARM81236.1]
GH24 (2): B9W17_15760 [ARM80037.1]; B9W17_14460 [ARM79813.1]
GH25 (1): B9W17_11490 [ARM79269.1]
GH31 (2): B9W17_01545 [ARM77490.1]; B9W17_02770 [ARM77701.1]
GH32 (2): B9W17_10190 [ARM79027.1]; B9W17_06955 [ARM78449.1]
GH36 (1): B9W17_06965 [ARM78451.1]
GH37 (2): B9W17_03605 (TreF) [ARM77852.1]; B9W17_16770 (TreA) [ARM80221.1]
GH38 (1): B9W17_19395 [ARM80697.1]
GH63 (1): B9W17_05875 [ARM78268.1]
GH65 (1): B9W17_16085 [ARM80098.1]
GH73 (1): B9W17_17285 (FlgJ) [ARM80315.1]
GH77 (1): B9W17_04160 [ARM77955.1]
GH102 (1): B9W17_07880 [ARM78610.1]
GH103 (1): B9W17_08475 [ARM78722.1]
GH104 (1): B9W17_18360 [ARM80509.1]
GH186 (2): B9W17_17445 (MdoG) [ARM81832.1]; B9W17_15360 (MdoD) [ARM79963.1]
GHnc (3): B9W17_03255 [ARM77790.1]; B9W17_25635 [ARM81979.1]; B9W17_17205 [ARM80299.1]
GT1 (1): B9W17_25055 [ARM81886.1]
GT2 (10): B9W17_11725 [ARM79313.1]; B9W17_02970 [ARM77738.1]; B9W17_21275 [ARM81042.1]; B9W17_11820 [ARM79331.1]; B9W17_02935 [ARM77731.1]; B9W17_03520 (BcsA) [ARM77838.1]; B9W17_17590 [ARM80368.1]; B9W17_17440 [ARM80346.1]; B9W17_11705 [ARM79309.1]; B9W17_10685 [ARM79119.1]
GT4 (5): B9W17_11780 [ARM79323.1]; B9W17_02905 [ARM77725.1]; B9W17_11715 [ARM79311.1]; B9W17_11850 [ARM79336.1]; B9W17_11750 [ARM79318.1]
GT5 (1): B9W17_04085 [ARM77941.1]
GT8 (3): B9W17_02915 [ARM77727.1]; B9W17_02930 [ARM77730.1]; B9W17_02920 [ARM77728.1]
GT9 (3): B9W17_02950 [ARM77734.1]; B9W17_02900 [ARM77724.1]; B9W17_02945 [ARM77733.1]
GT19 (1): B9W17_22555 [ARM81260.1]
GT20 (1): B9W17_12625 [ARM79474.1]
GT26 (1): B9W17_02010 [ARM77567.1]
GT28 (1): B9W17_23040 [ARM81353.1]
GT30 (1): B9W17_02895 [ARM77723.1]
GT35 (2): B9W17_04090 [ARM77942.1]; B9W17_04155 [ARM77954.1]
GT51 (4): B9W17_09395 [ARM78883.1]; B9W17_22725 [ARM81293.1]; B9W17_05175 [ARM78142.1]; B9W17_04290 [ARM77979.1]
GT56 (1): B9W17_02020 [ARM77569.1]
GT83 (1): B9W17_10670 [ARM79116.1]
GT119 (2): B9W17_23045 [ARM81354.1]; B9W17_19890 [ARM80784.1]
GT120 (1): B9W17_02015 [ARM77568.1]
GT121 (1): B9W17_02940 [ARM77732.1]
GTnc (1): B9W17_11845 [ARM79335.1]
CE4+GH153 (1): B9W17_17585 (PgaB) [ARM80367.1]
CE8 (1): B9W17_19170 [ARM80661.1]
CE9 (2): B9W17_05565 [ARM78214.1]; B9W17_19680 [ARM80749.1]
CE11 (1): B9W17_23010 [ARM81347.1]
CEnc (1): B9W17_24120 [ARM81877.1]
CBM34+GH13 (1): B9W17_21070 [ARM81004.1]
CBM48+GH13 (2): B9W17_04070 [ARM77938.1]; B9W17_04075 [ARM77939.1]
CBM50 (4): B9W17_07555 [ARM78558.1]; B9W17_08245 (NlpD) [ARM78680.1]; B9W17_12825 [ARM79511.1]; B9W17_08650 [ARM78752.1]

Together, these records describe Escherichia coli HB-Coli0.